Propanoate metabolism in unclassified Lachnospiraceae (metagenomic species pangenome msp_1270)
Subsystem of Gut microbiome atlas model msp_1270, a genome-scale metabolic model of unclassified Lachnospiraceae (metagenomic species pangenome msp_1270). It holds 5 reactions.
The model file names no subsystems; reactions are grouped by the subsystem or pathway that their identifiers have in BiGG, VMH, KEGG or MetaCyc, so a group may be only a fragment of its pathway.

1. Acetyl-CoA:formate C-acetyltransferase (rxn04794), EC 2.3.1.54
   CoA + 2-Oxobutyrate => Formate + Propionyl-CoA  (cytosol)

2. acetyl-CoA:phosphate acetyltransferase (rxn00670), EC 2.3.1.8
   Phosphate + H+ + Propionyl-CoA <=> CoA + Propionyl phosphate  (cytosol)

3. ATP:acetate phosphotransferase (rxn00985), EC 2.7.2.1, 2.7.2.15
   ADP + Propionyl phosphate => ATP + H+ + Propionate  (cytosol)

4. Propanoyl-CoA:(acceptor) 2,3-oxidoreductase (rxn06691), EC 1.3.99.3
   Propionyl-CoA + Electron-transferring flavoprotein <=> Acrylyl-CoA + Reduced electron-transferring flavoprotein  (cytosol)

5. 2-oxobutanoate:ferredoxin 2-oxidoreductase (CoA-propanoylating) (rxn14178), EC 1.2.7.1, 1.2.7.2
   CoA + 2-Oxobutyrate + 2 Oxidizedferredoxin <=> CO2 + 2 H+ + Propionyl-CoA + 2 Reducedferredoxin  (cytosol)